MapMan bin: Lipid metabolism > lipid degradation > phospholipase activities > phospholipase D activities > phospholipase D (PLD-delta)
Species: Populus trichocarpa
Database: MapMan bin assignment (PLAZA 5.0)
Identifier: 5.7.2.4.3
Parent bin: Lipid metabolism > lipid degradation > phospholipase activities > phospholipase D activities

Genes assigned to this bin (4):
LOC7468855, LOC7483104, LOC7485622, LOC7496896
